Sulfur metabolism in Picosynechococcus sp. PCC 7002
Subsystem of KBase model GCF_000019485.1, a genome-scale metabolic model of Picosynechococcus sp. PCC 7002. It holds 3 reactions and 1 gene.
The model file names no subsystems; reactions are grouped by the subsystem or pathway that their identifiers have in BiGG, VMH, KEGG or MetaCyc, so a group may be only a fragment of its pathway.

- APS + trdrd => AMP + H+ + Sulfite + trdox in the cytosol. AMP,sulfite:thioredoxin-disulfide oxidoreductase(adenosine-5'-phosphosulfate-forming) (EC 1.8.4.10), encoded by SYNPCC7002_RS07505.
- 3-phosphoadenylylsulfate + trdrd => Adenosine 3-5-bisphosphate + H+ + Sulfite + trdox in the cytosol. adenosine 3',5'-bisphosphate,sulfite:oxidized-thioredoxin oxidoreductase (3'-phosphoadenosine-5'-phosphosulfate -forming) (EC 1.8.4.8), encoded by SYNPCC7002_RS07505.
- NH3 + H+ + 2-Oxobutyrate + H2S => H2O + Homocysteine in the cytosol. L-homocysteine hydrogen-sulfide-lyase (deaminating; 2-oxobutanoate-forming) (EC 4.4.1.2), no gene assigned.